# Cationic antimicrobial peptide (CAMP) resistance - Pseudomonas inefficax
KEGG pathway pix01503
Organism: Pseudomonas inefficax (Prokaryotes > Bacteria > other Gammaproteobacteria > Pseudomonas)
Projected from a reference pathway through KEGG orthologs, so not all of it need apply to this organism.
Only part of this genome's gene assignments is listed here.
Class: Human Diseases > Drug resistance: antimicrobial

Cationic antimicrobial peptides (CAMPs) play an important role in host defense against microbial infection and are key components of the innate immune response. These are found among all classes of life ranging from prokaryotes to humans. In addition to the natural peptides, thousands of synthetic variants have been produced. CAMPs weaken the integrity of the bacterial inner and outer membranes and subsequently kill bacterial cells. On the other hand, bacteria have developed a number of mechanisms against CAMPs. These resistance mechanisms include decreased affinity to CAMPs by substitution of anionic cell surface constituents with cationic molecules; biosynthesis and crosslinking of cell envelope components; external trapping mechanisms that bind or neutralize the CAMPs by direct secretion of proteins, or the release of CAMPs binding molecules from the host cell surface; membrane efflux pumps; and production of peptidases.

Interactions and regulation (reference wiring, genes placed by orthology)
* ttgB binds RIN61_09345 [tolC].
* lpxA activates KDO2-lipid A.

Genes
* lpxA (RIN61_17540): UDP-N-acetylglucosamine acyltransferase [K00677; EC 2.3.1.129]
* dsbA (RIN61_12215): protein dithiol oxidoreductase (disulfide-forming) [K03673; EC 1.8.4.15]
* RIN61_04435: peptidylprolyl isomerase [K03767; EC 5.2.1.8]
* RIN61_09345: TolC family outer membrane protein [K12340]
* mprF (RIN61_05125): phosphatidylglycerol lysyltransferase [K14205; EC 2.3.2.3]
* ttgB (RIN61_06410): multidrug efflux RND transporter permease subunit TtgB [K18138]
